Organism: Triticum aestivum
Source: MapMan bin assignment (PLAZA 5.0)

Protein factor (5):
- LOC123087567 (U2 small nuclear ribonucleoprotein A')
- LOC123110046 (U2 small nuclear ribonucleoprotein A')
- LOC123114359 (U2 small nuclear ribonucleoprotein A')
- LOC123114360 (U2 small nuclear ribonucleoprotein A')
- LOC123123853 (U2 small nuclear ribonucleoprotein A')

Protein (6):
LOC123049387, LOC123123772, LOC123132485, LOC123136556, LOC123144063, LOC123181405

U2AF auxiliary factor heterodimer (17):
LOC123061714, LOC123070314, LOC123078766, LOC123086149, LOC123086232, LOC123091820, LOC123097035, LOC123104186, LOC123121943, LOC123122652, LOC123145919, LOC123172605, LOC780665, LOC780697, TraesCS1A03G0969400, TraesCS1D03G0942400, TraesCS5B03G0922900

Protein factor (3):
- LOC123092404 (U2 small nuclear ribonucleoprotein B'')
- LOC123085623 (U2 small nuclear ribonucleoprotein B'')
- LOC123097730 (U2 small nuclear ribonucleoprotein B'')

Factor 3A complex (14):
- LOC123092677 (splicing factor 3A subunit 2)
- TraesCS3B03G0514500
- LOC123061862 (splicing factor SF3a60 homolog)
- LOC123078965 (splicing factor SF3a60 homolog)
- LOC123085362 (splicing factor 3A subunit 2)
- LOC123063528 (probable splicing factor 3A subunit 1)
- LOC123147659 (splicing factor SF3a60 homolog)
- LOC123069635 (probable splicing factor 3A subunit 1)
- LOC123158162 (splicing factor SF3a60 homolog)
- LOC123097981 (splicing factor 3A subunit 2)
- LOC123070555 (splicing factor SF3a60 homolog)
- LOC123080815 (probable splicing factor 3A subunit 1)
- LOC123164330 (splicing factor SF3a60 homolog)
- LOC123072629 (probable splicing factor 3A subunit 1)

Factor 3B complex (23):
LOC123110147, TraesCS6A03G1026800, TraesCS5D03G0061600, LOC123105598, LOC123146294, LOC123132227, LOC123136182, LOC123180957, LOC123123415, LOC123143769, LOC123119632, LOC123143496, LOC123063710, LOC123140034, LOC123044715, LOC123132158, LOC123182894, LOC123065971, LOC123144010, LOC123113908, LOC123182694, LOC123143694, LOC123136263

Factor (6):
- LOC123148232 (PHD finger-like domain-containing protein 5A)
- LOC123054792 (PHD finger-like domain-containing protein 5A)
- LOC123046962 (PHD finger-like domain-containing protein 5A)
- LOC123168453 (PHD finger-like domain-containing protein 5A)
- LOC123160901 (PHD finger-like domain-containing protein 5A)
- LOC123190633 (PHD finger-like domain-containing protein 5A)

Factor (3):
LOC123147611, LOC123157819, LOC123165310

Factor (3):
- LOC123085348 (J domain-containing protein spf31)
- LOC123092694 (J domain-containing protein spf31)
- LOC123097994 (J domain-containing protein spf31)

Factor (3):
LOC123077245 TraesCS3A03G0193000 TraesCS3B03G0235200

Factor (3):
LOC123045297, LOC123053136, LOC123189044

MapMan bin: RNA processing > pre-mRNA splicing > U2-type-intron-specific major spliceosome > U2 small nuclear ribonucleoprotein particle (snRNP)
Identifier: 16.2.1.2
Parent bin: RNA processing > pre-mRNA splicing > U2-type-intron-specific major spliceosome
Child terms with annotated genes: RNA processing > pre-mRNA splicing > U2-type-intron-specific major spliceosome > U2 small nuclear ribonucleoprotein particle (snRNP) > protein factor (U2A) (5); RNA processing > pre-mRNA splicing > U2-type-intron-specific major spliceosome > U2 small nuclear ribonucleoprotein particle (snRNP) > snRNP-associated protein (SR140) (6); RNA processing > pre-mRNA splicing > U2-type-intron-specific major spliceosome > U2 small nuclear ribonucleoprotein particle (snRNP) > U2AF pre-RNA splicing auxiliary factor heterodimer (17); RNA processing > pre-mRNA splicing > U2-type-intron-specific major spliceosome > U2 small nuclear ribonucleoprotein particle (snRNP) > protein factor (U2B) (3); RNA processing > pre-mRNA splicing > U2-type-intron-specific major spliceosome > U2 small nuclear ribonucleoprotein particle (snRNP) > splicing factor 3A complex (14); RNA processing > pre-mRNA splicing > U2-type-intron-specific major spliceosome > U2 small nuclear ribonucleoprotein particle (snRNP) > splicing factor 3B complex (23); RNA processing > pre-mRNA splicing > U2-type-intron-specific major spliceosome > U2 small nuclear ribonucleoprotein particle (snRNP) > pre-mRNA splicing factor (PHF5) (6); RNA processing > pre-mRNA splicing > U2-type-intron-specific major spliceosome > U2 small nuclear ribonucleoprotein particle (snRNP) > pre-mRNA splicing factor (SPF30) (3); RNA processing > pre-mRNA splicing > U2-type-intron-specific major spliceosome > U2 small nuclear ribonucleoprotein particle (snRNP) > pre-mRNA splicing factor (SPF31) (3); RNA processing > pre-mRNA splicing > U2-type-intron-specific major spliceosome > U2 small nuclear ribonucleoprotein particle (snRNP) > pre-mRNA splicing factor (SFPS/DRT111) (3); RNA processing > pre-mRNA splicing > U2-type-intron-specific major spliceosome > U2 small nuclear ribonucleoprotein particle (snRNP) > pre-mRNA splicing factor (SF1) (3)
